Cell cycle organisation > DNA replication > maturation
Miscanthus sinensis, MapMan bin assignment (PLAZA 5.0)

Identifier: 13.2.4
Parent bin: Cell cycle organisation > DNA replication
Child terms with annotated genes: Cell cycle organisation > DNA replication > maturation > ribonuclease H2 complex (8); Cell cycle organisation > DNA replication > maturation > flap structure-specific endonuclease (FEN1) (4); Cell cycle organisation > DNA replication > maturation > DNA ligase (LIG1) (2); Cell cycle organisation > DNA replication > maturation > auxiliary factor (JHS1/DNA2) (1)

Cell cycle organisation > DNA replication > maturation > ribonuclease H2 complex (8):
- Misin07G053900
- Misin08G054600
- Misin11G112900
- Misin12G116600
- Misin14G034700
- Misin15G053300
- Misin18G242400
- Misin19G249700

Cell cycle organisation > DNA replication > maturation > flap structure-specific endonuclease (FEN1) (4):
Misin01G020000, Misin02G002800, Misin16G216100, Misin17G217500

Cell cycle organisation > DNA replication > maturation > DNA ligase (LIG1) (2):
- Misin01G188300
- Misin02G189500

Cell cycle organisation > DNA replication > maturation > auxiliary factor (JHS1/DNA2) (1):
- Misin11G180400
